Organism: Burkholderia cepacia GG4
Category: Metabolite Pathway / Metabolic
Propagated by homology from SMP0001906

Description
The pathway can start in various spots. First step in this case starts with NADH interacting with a menaquinone oxidoreductase resulting in the release of a NADH and a hydrogen Ion, at the same time in the inner membrane a menaquinone interacts with 2 electrons and 2 hydrogen ions thus releasing a menaquinol. This allows for 4 hydrogen ions to be transferred from the cytosol to the periplasmic space. The menaquinol then interacts with a dimethyl sulfoxide reductase resulting in the release of 2 hydrogen ion and 2 electrons. At the same time dimethyl sulfoxide and 2 hydrogen ions interact with the enzyme resulting in the release of a dimethyl sulfide and a water molecule, this reaction happening in the periplasmic space. The second set of reactions starts with a hydrogen interacting with a menaquinone oxidoreductase resulting in the release of two electrons being released into the inner membrane which then react with with 2 hydrogen ion and a menaquinone to produce a menaquinol. This menaquinol then reacts with a trimethylamine N-oxide reductase following the same steps as mentioned before. The third set of reactions starts with with formate interacting with a formate dehydrogenase-O resulting in a release of carbon dioxide and a hydrogen ion, this releases 2 electrons that interact with a menaquinone and two hydrogen ions. This releases a menaquinol which then reacts with a trimethylamine N-oxide reductase following the same steps as mentioned before

Proteins
NADH-quinone oxidoreductase subunit A; NADH-quinone oxidoreductase subunit H; NADH-quinone oxidoreductase subunit J; NADH-quinone oxidoreductase subunit K; NADH dehydrogenase; NADH-quinone oxidoreductase subunit N; NADH-quinone oxidoreductase subunit F; Oxidoreductase; NADH-quinone oxidoreductase subunit B; NADH-quinone oxidoreductase subunit I; Molybdopterin oxidoreductase; Formate dehydrogenase subunit beta; Cytochrome b561

Genes in the diagram
GEM_2972, GEM_4777

Compounds and other labels in the diagram
Carbon dioxide; Dimethylsulfide; Dimethyl sulfoxide; Electron; Formic acid; Hydrogen Ion; Ligand; Menaquinol 8; menaquinone-8; NAD; NADH; NAD  H+; Protein; Water

Pathway: Dimethyl Sulfoxide Electron Transfer (SMP0465092)